Organism: Paracellulophaga tyrosinoxydans. Proteins placed by automatic annotation (unreviewed entries).

Sub-pathway: chorismate from D-erythrose 4-phosphate and phosphoenolpyruvate
Step 3 of 7: 3-dehydroquinate dehydratase (EC 4.2.1.10). Genes: aroQ (SAMN05660703_1875, A0A1W2A8H4)
  3-dehydroquinate = 3-dehydroshikimate + H2O [RHEA:21096]
Step 5 of 7: shikimate kinase (EC 2.7.1.71). Genes: aroK (SAMN05660703_2858, A0A1W2C6D2)
  shikimate + ATP = 3-phosphoshikimate + ADP + H(+) [RHEA:13121]
Step 6 of 7: 3-phosphoshikimate 1-carboxyvinyltransferase (EC 2.5.1.19). Genes: aroA (SAMN05660703_0195, A0A1W1Y9R7)
  3-phosphoshikimate + phosphoenolpyruvate = 5-O-(1-carboxyvinyl)-3-phosphoshikimate + phosphate [RHEA:21256]
Step 7 of 7: chorismate synthase (EC 4.2.3.5). Genes: aroC (SAMN05660703_2393, A0A1W2BGR5)
  5-O-(1-carboxyvinyl)-3-phosphoshikimate = chorismate + phosphate [RHEA:21020]

Pathway: chorismate biosynthesis (metabolic intermediate biosynthesis) in Paracellulophaga tyrosinoxydans.
